Urea degradation in Arthrobacter echini

Class: Nitrogen metabolism. Proteins placed by automatic annotation (unreviewed entries).

Sub-pathway: CO(2) and NH(3) from urea (urease route)
Step 1 of 1: urease (EC 3.5.1.5). Genes: ureC (E8P82_11980, A0A4S5E261), ureA (E8P82_11990, A0A4S5E272), ureB (E8P82_11985, A0A4S5E2F6), ureC (FQ377_00410, A0A5D0XT50), ureB (FQ377_00405, A0A5D0XVF0)
  urea + 2 H2O + H(+) = hydrogencarbonate + 2 NH4(+) [RHEA:20557]
